EMBL GEMs Terriglobus roseus GAS232: Valine, leucine, and isoleucine metabolism
Organism: Terriglobus roseus GAS232
15 reactions and 13 genes.
The model file names no subsystems; reactions are grouped by the subsystem or pathway that their identifiers have in BiGG, VMH, KEGG or MetaCyc, so a group may be only a fragment of its pathway.

1. Acetolactate synthase (ACLS), EC 2.2.1.6
   H+ + 2 Pyruvate -> (S)-2-Acetolactate + CO2  (cytosol)
   Genes: WP_047489280.1 and WP_083345453.1

2. Ketol-acid reductoisomerase (2,3-dihydroxy-3-methylbutanoate) (KARA1), EC 1.1.1.86
   (R)-2,3-Dihydroxy-3-methylbutanoate + NADP+ <-> (S)-2-Acetolactate + H+ + NADPH  (cytosol)
   Genes: WP_083345455.1

3. Dihydroxy-acid dehydratase (2,3-dihydroxy-3-methylbutanoate) (DHAD1), EC 4.2.1.9
   (R)-2,3-Dihydroxy-3-methylbutanoate -> 3-Methyl-2-oxobutanoate + H2O  (cytosol)
   Genes: WP_083343940.1 or WP_083345452.1

4. 2-isopropylmalate synthase (IPPS), EC 2.3.3.13
   3-Methyl-2-oxobutanoate + Acetyl-CoA + H2O -> 3-Carboxy-3-hydroxy-4-methylpentanoate + CoA + H+  (cytosol)
   Genes: WP_083345448.1

5. 2-isopropylmalate hydratase (IPPMIb), EC 4.2.1.33
   2-Isopropylmaleate + H2O <-> 3-Carboxy-3-hydroxy-4-methylpentanoate  (cytosol)
   Genes: WP_083345450.1 or (WP_083345450.1 and WP_083345451.1)

6. Valine transaminase (VALTA), EC 2.6.1.6
   2-Oxoglutarate + L-Valine <-> 3-Methyl-2-oxobutanoate + L-Glutamate  (cytosol)
   Genes: WP_083346786.1

7. Isoleucine transaminase (ILETA), EC 2.6.1.42
   2-Oxoglutarate + L-Isoleucine <-> (S)-3-Methyl-2-oxopentanoate + L-Glutamate  (cytosol)
   Genes: WP_083346786.1

8. Leucine transaminase (irreversible) (LEUTAi), EC 2.6.1.67
   4-Methyl-2-oxopentanoate + L-Glutamate -> 2-Oxoglutarate + L-Leucine  (cytosol)
   Genes: WP_083346786.1

9. 3-isopropylmalate dehydrogenase (IPMD), EC 1.1.1.85
   3-Carboxy-2-hydroxy-4-methylpentanoate + NAD+ -> 3-Carboxy-4-methyl-2-oxopentanoate + H+ + NADH  (cytosol)
   Genes: WP_083345449.1

10. 2-Oxo-4-methyl-3-carboxypentanoate decarboxylation (OMCDC), EC 1.1.1.85
   3-Carboxy-4-methyl-2-oxopentanoate + H+ -> 4-Methyl-2-oxopentanoate + CO2  (cytosol)
   Genes: WP_083345449.1 (can also be spontaneous)

11. 3-isopropylmalate dehydratase (IPPMIa), EC 4.2.1.33
   3-Carboxy-2-hydroxy-4-methylpentanoate <-> 2-Isopropylmaleate + H2O  (cytosol)
   Genes: WP_083345450.1 or (WP_083345450.1 and WP_083345451.1)

12. L-threonine deaminase (THRD_L), EC 4.3.1.19
   L-Threonine -> 2-Oxobutanoate + Ammonium  (cytosol)
   Genes: WP_083343615.1 or WP_083343690.1 or WP_083345778.1

13. 2-aceto-2-hydroxybutanoate synthase (ACHBS), EC 2.2.1.6
   2-Oxobutanoate + H+ + Pyruvate -> (S)-2-Aceto-2-hydroxybutanoate + CO2  (cytosol)
   Genes: WP_047489280.1 and WP_083345453.1

14. Ketol-acid reductoisomerase (2-Acetolactate) (KARA2), EC 1.1.1.86
   (S)-2-Aceto-2-hydroxybutanoate + H+ + NADPH <-> (R)-2,3-Dihydroxy-3-methylpentanoate + NADP+  (cytosol)
   Genes: WP_083345455.1

15. Dihydroxy-acid dehydratase (2,3-dihydroxy-3-methylpentanoate) (DHAD2), EC 4.2.1.9
   (R)-2,3-Dihydroxy-3-methylpentanoate -> (S)-3-Methyl-2-oxopentanoate + H2O  (cytosol)
   Genes: WP_083343940.1 or WP_083345452.1

Genes: WP_047489280.1, WP_083345453.1, WP_083343940.1, WP_083345452.1, WP_083346786.1, WP_083345449.1, WP_083345450.1, WP_083345451.1, WP_083345448.1, WP_083345455.1, WP_083343615.1, WP_083343690.1, WP_083345778.1